Organism: Pseudorhodoplanes sinuspersici. Proteins placed by automatic annotation (unreviewed entries).

Member: triose-phosphate isomerase (EC 5.3.1.1). Genes: tpiA (CAK95_23080, A0A1W6ZY40)
  D-glyceraldehyde 3-phosphate = dihydroxyacetone phosphate [RHEA:18585]
Member: phosphoenolpyruvate carboxykinase (ATP) (EC 4.1.1.49). Genes: pckA (CAK95_06810, A0A1W6ZNL4)
  oxaloacetate + ATP = phosphoenolpyruvate + ADP + CO2 [RHEA:18617]

Pathway: gluconeogenesis (carbohydrate biosynthesis) in Pseudorhodoplanes sinuspersici.
